# Pno1
Organism: Rattus norvegicus (translated from human by orthology)
Evidence: text mining, prediction, high-throughput screens or automatic expansion of pathway diagrams; not curated as such by hand
Identifier: R9PXS8

Text-mined or predicted regulation:
Transcription factors without a cited paper, each regulates transcription of Pno1: A0A8I5ZMQ8, A6IHU9, Mitf [PAZAR, DoRothEA confidence D]; Max [ENCODE-proximal]